Biosynthesis of unsaturated fatty acids - Perca fluviatilis (European perch)
KEGG pathway pflt01040
Organism: Perca fluviatilis (European perch) (Eukaryotes > Animals > Fishes > other Teleostei)
Projected from a reference pathway through KEGG orthologs, so not all of it need apply to this organism.
Only part of this genome's gene assignments is listed here.
Class: Metabolism > Lipid metabolism

## Reactions
(6Z,9Z,12Z,15Z,18Z,21Z)-3-Oxotetracosahexaenoyl-CoA => (4Z,7Z,10Z,13Z,16Z,19Z)-Docosahexaenoyl-CoA. (4Z,7Z,10Z,13Z,16Z,19Z)-Docosahexaenoyl-CoA + Acetyl-CoA <=> CoA + (6Z,9Z,12Z,15Z,18Z,21Z)-3-Oxotetracosahexaenoyl-CoA (R07937, EC 2.3.1.16, 2.3.1.176). Catalysed by acetyl-CoA acyltransferase 1: acaa1 (120563663); sterol carrier protein 2: scp2a (120568528).
(6Z,9Z,12Z,15Z,18Z)-3-Oxotetracosapentaenoyl-CoA => (4Z,7Z,10Z,13Z,16Z)-Docosapentaenoyl-CoA. (4Z,7Z,10Z,13Z,16Z)-Docosapentaenoyl-CoA + Acetyl-CoA <=> CoA + (6Z,9Z,12Z,15Z,18Z)-3-Oxotetracosapentaenoyl-CoA (R07953, EC 2.3.1.16, 2.3.1.176). Catalysed by acetyl-CoA acyltransferase 1: acaa1; sterol carrier protein 2: scp2a.
Palmitoyl-CoA => Hexadecanoic acid. Palmitoyl-CoA + H2O <=> CoA + Hexadecanoic acid (R01274, EC 3.1.2.2). Catalysed by acyl-coenzyme A thioesterase 7: acot7 (120559307).
3-Oxostearoyl-CoA + NADPH + H+ => NADP+ + 3-Hydroxyoctadecanoyl-CoA. 3-Oxostearoyl-CoA + NADPH + H+ <=> 3-Hydroxyoctadecanoyl-CoA + NADP+ (R07759, EC 1.1.1.330). Catalysed by 17beta-estradiol 17-dehydrogenase / very-long-chain 3-oxoacyl-CoA reductase: hsd17b12b (120555928), hsd17b12a (120563816).
3-Hydroxyoctadecanoyl-CoA => (2E)-Octadecenoyl-CoA. 3-Hydroxyoctadecanoyl-CoA <=> (2E)-Octadecenoyl-CoA + H2O (R07760, EC 4.2.1.134). Catalysed by very-long-chain (3R)-3-hydroxyacyl-CoA dehydratase: hacd1 (120552353), 120556036, hacd3 (120564701), hacd2 (120569342).
NADPH + H+ + (2E)-Octadecenoyl-CoA => Stearoyl-CoA. (2E)-Octadecenoyl-CoA + NADPH + H+ <=> Stearoyl-CoA + NADP+ (R07761, EC 1.3.1.93). Catalysed by very-long-chain enoyl-CoA reductase: tecrb (120563209), tecra (120574532).
Stearoyl-CoA => Oleoyl-CoA. Stearoyl-CoA + 2 Ferrocytochrome b5 + Oxygen + 2 H+ <=> Oleoyl-CoA + 2 Ferricytochrome b5 + 2 H2O (R02222, EC 1.14.19.1). Catalysed by stearoyl-CoA desaturase (Delta-9 desaturase): scdb (120547696), scd (120550718).
Oleoyl-CoA => (9Z)-Octadecenoic acid. Oleoyl-CoA + H2O <=> CoA + (9Z)-Octadecenoic acid (R08176, EC 3.1.2.2). Catalysed by acyl-coenzyme A thioesterase 7: acot7.
gamma-Linolenoyl-CoA => (6Z,9Z,12Z)-Octadecatrienoic acid. gamma-Linolenoyl-CoA + H2O <=> CoA + (6Z,9Z,12Z)-Octadecatrienoic acid (R08181, EC 3.1.2.2). Catalysed by acyl-coenzyme A thioesterase 7: acot7.
Linoleoyl-CoA => Linoleate. Linoleoyl-CoA + H2O <=> CoA + Linoleate (R08177, EC 3.1.2.2). Catalysed by acyl-coenzyme A thioesterase 7: acot7.
(9Z,12Z,15Z)-Octadecatrienoyl-CoA => (9Z,12Z,15Z)-Octadecatrienoic acid. (9Z,12Z,15Z)-Octadecatrienoyl-CoA + H2O <=> CoA + (9Z,12Z,15Z)-Octadecatrienoic acid (R08178, EC 3.1.2.2). Catalysed by acyl-coenzyme A thioesterase 7: acot7.
Stearoyl-CoA => Octadecanoic acid. Stearoyl-CoA + H2O <=> CoA + Octadecanoic acid (R08174, EC 3.1.2.2). Catalysed by acyl-coenzyme A thioesterase 7: acot7.
Palmitoyl-CoA => Palmitoleoyl-CoA. Palmitoyl-CoA + 2 Ferrocytochrome b5 + Oxygen + 2 H+ <=> Palmitoleoyl-CoA + 2 Ferricytochrome b5 + 2 H2O (R12173, EC 1.14.19.1). Catalysed by stearoyl-CoA desaturase (Delta-9 desaturase): scdb, scd.

## Other genes on the map
elovl4b (120547272): elongation of very long chain fatty acids protein 4 [K10249; EC 2.3.1.199]
elovl4a (120562162): elongation of very long chain fatty acids protein 4 [K10249; EC 2.3.1.199]
120565288: elongation of very long chain fatty acids protein 4 [K10249; EC 2.3.1.199]
elovl7a (120560298): elongation of very long chain fatty acids protein 7 [K10250; EC 2.3.1.199]

## Modules complete in this genome
Fatty acid elongation in endoplasmic reticulum (M00415)
